Mitophagy - animal - Corvus brachyrhynchos (American crow)
KEGG pathway cbrc04137
Organism: Corvus brachyrhynchos (American crow) (Eukaryotes > Animals > Birds > Passeriformes)
The steps and any description are KEGG's general ones. This genome's genes are matched to them by orthology.
Class: Cellular Processes > Transport and catabolism

Mitochondria act as the energy powerhouse of the cell, and are essential for eukaryotic cells to grow and function normally. However, deleterious byproducts of oxidative phosphorylation process called reactive oxidative species (ROS) lead to mitochondrial dysfunction. If the damage is too excessive to be repaired, such mitochondria are selectively recognized and targeted for degradation by a specific mode of autophagy, termed mitophagy. The loss of the mitochondrial membrane potential can induce mitophagy, involving the kinase PINK1 and the E3 ligase Parkin. PINK1 serves as the sensor for the mitochondrial depolarization and recruits Parkin, followed by ubiquitin-dependent recruitment of mitophagy receptors. There are also several PINK1/Parkin-independent mitophagy pathways, in which a group of LIR-containing receptors are required in response to different stimuli. Mitophagy contributes to the maintenance of a healthy mitochondrial network and the prevention of programmed cell death.

## Interactions and regulation (reference wiring, genes placed by orthology)
AMFR activates the complex of RPS27A/UBB/UBC + MFN1 group (MFN1, MFN2, RHOT1, FKBP8, TOMM70) by ubiquitination.
SMURF1/SMURF2 activates the complex of RPS27A/UBB/UBC + MFN1 group by ubiquitination.
TRAF2 activates the complex of RPS27A/UBB/UBC + MFN1 group by ubiquitination.
MARCHF5 activates the complex of RPS27A/UBB/UBC + MFN1 group by ubiquitination.
AMBRA1 activates PINK1.
PINK1 activates BCL2L1 by phosphorylation.
BCL2L1 inhibits PGAM5.
PGAM5 inhibits FUNDC1 by dephosphorylation.
FUNDC1 binds GABARAPL2 group (GABARAPL2, GABARAPL1, MAP1LC3C, MAP1LC3A, MAP1LC3B, 103614099 [GABARAP]).
The complex of PINK1 + TOMM70 + TOMM20 activates SIAH1, ARIH1 and BECN1.
The complex of PINK1 + TOMM70 + TOMM20 activates PRKN by phosphorylation.
ARIH1 activates the complex of RPS27A/UBB/UBC + MFN1 group by ubiquitination.
SIAH1 activates the complex of RPS27A/UBB/UBC + MFN1 group by ubiquitination.
PRKN activates the complex of RPS27A/UBB/UBC + MFN1 group by ubiquitination.
PRKN inhibits MFN2.
MFN2 binds OPA1.
MUL1/103625126 [MUL1] activates the complex of RPS27A/UBB/UBC + MFN1 group by ubiquitination.
TBK1 activates SQSTM1, 103619943 [CALCOCO2]/108448233 [CALCOCO2] and OPTN by phosphorylation.
103619943 [CALCOCO2]/108448233 [CALCOCO2] binds GABARAPL2 group.
SQSTM1 binds GABARAPL2 group.
OPTN binds GABARAPL2 group.
USP8 activates PRKN.
USP15 inhibits MFN1 group.
MFN1 group binds TAX1BP1, SQSTM1, 103619943 [CALCOCO2]/108448233 [CALCOCO2], OPTN and NBR1.
TAX1BP1 binds GABARAPL2 group.
NBR1 binds GABARAPL2 group.
USP30 inhibits MFN1 group.
CSNK2A1/CSNK2A2 inhibits FUNDC1 by phosphorylation.
SRC inhibits FUNDC1 by phosphorylation.
ULK1 activates FUNDC1, BNIP3 and BNIP3L by phosphorylation.
BNIP3L binds GABARAPL2 group.
BNIP3 binds GABARAPL2 group.
EIF2AK3 phosphorylates EIF2S1.
EIF2S1 activates ATF4.
ATF4 induces expression of PRKN.
HRAS group (HRAS, KRAS, NRAS, MRAS, RRAS2) indirectly activates HIF1A.
HIF1A induces expression of BNIP3 and BNIP3L.
MAPK9/MAPK10/MAPK8 activates JUN by phosphorylation.
E2F1 induces expression of BNIP3.
BCL2L13 binds GABARAPL2 group.
FKBP8 binds GABARAPL2 group.
MUL1/103625126 [MUL1] binds GABARAPL2 group.
SAMM50 binds GABARAPL2 group.
PHB2 binds GABARAPL2 group.
NLRX1 binds GABARAPL2 group.
MTX1/MTX2/MTX3 binds GABARAPL2 group.
FOXO3 activates CITED2.
CITED2 represses expression of BNIP3L.
SP1 induces expression of BNIP3L.
RABGEF1 activates RAB5A/RAB5C.
The complex of MON1A + CCZ1 activates RAB7A/RAB7B.
PRKN indirectly activates MITF and TFEB.
TBC1D15 activates RAB7A/RAB7B.

## Genes
AMBRA1 (103620926): activating molecule in BECN1-regulated autophagy protein 1 isoform X1 [K17985]
PINK1 (103616201): serine/threonine-protein kinase PINK1, mitochondrial [K05688; EC 2.7.11.1]
TOMM20 (103624156): mitochondrial import receptor subunit TOM20 homolog [K17770]
TOMM70 (103614004): mitochondrial import receptor subunit TOM70 [K17768]
PRKN (103624193): E3 ubiquitin-protein ligase parkin [K04556; EC 2.3.2.31]
MARCHF5 (103624519): E3 ubiquitin-protein ligase MARCH5 [K10660; EC 2.3.2.27]
TRAF2 (103614998): TNF receptor-associated factor 2 isoform X1 [K03173; EC 2.3.2.27]
SMURF1 (103615572): E3 ubiquitin-protein ligase SMURF1 [K04678; EC 2.3.2.26]
SMURF2 (103619088): E3 ubiquitin-protein ligase SMURF2 isoform X1 [K04678; EC 2.3.2.26]
AMFR (103620166): E3 ubiquitin-protein ligase AMFR [K10636; EC 2.3.2.36]
MUL1 (103616200): mitochondrial ubiquitin ligase activator of NFKB 1 [K15688; EC 2.3.2.27]
103625126: mitochondrial ubiquitin ligase activator of nfkb 1-A [K15688; EC 2.3.2.27]
SIAH1 (103620199): E3 ubiquitin-protein ligase SIAH1 isoform X1 [K04506; EC 2.3.2.27]
ARIH1 (103613486): E3 ubiquitin-protein ligase ARIH1 [K11968; EC 2.3.2.31]
MFN1 (103625100): mitofusin-1 isoform X1 [K21356; EC 3.6.5.-]
MFN2 (103616125): mitofusin-2 [K06030; EC 3.6.5.-]
RHOT1 (103619082): mitochondrial Rho GTPase 1 [K07870; EC 3.6.5.-]
RPS27A (103623031): ubiquitin-40S ribosomal protein S27a [K02977]
UBB (103613347): polyubiquitin-B isoform X2 [K08770]
UBC (103615904): polyubiquitin-C [K08770]
TAX1BP1 (103614140): tax1-binding protein 1 isoform X1 [K21347]
SQSTM1 (103611516): sequestosome-1 isoform X1 [K14381]
103619943: calcium-binding and coiled-coil domain-containing protein 2 isoform X1 [K21348]
108448233: calcium-binding and coiled-coil domain-containing protein 2-like [K21348]
OPTN (103619829): optineurin isoform X1 [K19946]
NBR1 (103621810): next to BRCA1 gene 1 protein isoform X4 [K17987]
TBK1 (103614801): serine/threonine-protein kinase TBK1 [K05410; EC 2.7.11.10]
103614099: gamma-aminobutyric acid receptor-associated protein [K08341]
GABARAPL2 (103620609): gamma-aminobutyric acid receptor-associated protein-like 2 [K08341]
GABARAPL1 (103623400): gamma-aminobutyric acid receptor-associated protein-like 1 [K08341]
MAP1LC3C (103617070): microtubule-associated proteins 1A/1B light chain 3C [K10435]
MAP1LC3A (103619011): microtubule-associated proteins 1A/1B light chain 3A [K10435]
MAP1LC3B (103620551): microtubule-associated proteins 1A/1B light chain 3B [K10435]
BECN1 (103621613): LOW QUALITY PROTEIN: beclin-1 [K08334]
USP8 (103621270): ubiquitin carboxyl-terminal hydrolase 8 isoform X1 [K11839; EC 3.4.19.12]
USP15 (103614874): ubiquitin carboxyl-terminal hydrolase 15 isoform X1 [K21343; EC 3.4.19.12]
USP30 (103616063): ubiquitin carboxyl-terminal hydrolase 30 [K11851; EC 3.4.19.12]
BCL2L1 (103616082): bcl-2-like protein 1 [K04570]
PGAM5 (103616095): serine/threonine-protein phosphatase PGAM5, mitochondrial [K15637; EC 3.1.3.16]
CSNK2A1 (103616111): casein kinase II subunit alpha [K03097; EC 2.7.11.1]
CSNK2A2 (103620240): casein kinase II subunit alpha' [K03097; EC 2.7.11.1]
SRC (103615574): proto-oncogene tyrosine-protein kinase Src isoform X1 [K05704; EC 2.7.10.2]
ULK1 (103616091): serine/threonine-protein kinase ULK1 [K21357; EC 2.7.11.1]
FUNDC1 (103615068): FUN14 domain-containing protein 1 [K17986]
BNIP3 (103615304): BCL2/adenovirus E1B 19 kDa protein-interacting protein 3 [K15464]
BNIP3L (103614518): BCL2/adenovirus E1B 19 kDa protein-interacting protein 3-like [K15465]
BCL2L13 (103624696): bcl-2-like protein 13 isoform X1 [K15485]
FKBP8 (103621193): peptidyl-prolyl cis-trans isomerase FKBP8 [K09574; EC 5.2.1.8]
SAMM50 (103619969): sorting and assembly machinery component 50 homolog [K07277]
PHB2 (103614068): LOW QUALITY PROTEIN: prohibitin-2 [K17081]
NLRX1 (103618588): NLR family member X1 isoform X1 [K12653]
MTX1 (103611276): metaxin-1 [K17776]
MTX2 (103616631): metaxin-2 [K17776]
MTX3 (103622049): metaxin-3 [K17776]
EIF2AK3 (103611209): eukaryotic translation initiation factor 2-alpha kinase 3 [K08860; EC 2.7.11.1]
EIF2S1 (103620814): eukaryotic translation initiation factor 2 subunit 1 [K03237]
ATF4 (103618102): cyclic AMP-dependent transcription factor ATF-4 [K04374]
MAPK9 (103611388): mitogen-activated protein kinase 9 isoform X2 [K04440; EC 2.7.11.24]
MAPK10 (103622357): mitogen-activated protein kinase 10 isoform X4 [K04440; EC 2.7.11.24]
MAPK8 (103624489): mitogen-activated protein kinase 8 isoform X2 [K04440; EC 2.7.11.24]
JUN (103615058): transcription factor AP-1 [K04448]
HRAS (103620698): GTPase HRas [K02833]
KRAS (103623350): GTPase KRas isoform X2 [K07827]
NRAS (103625276): GTPase NRas [K07828]
MRAS (103619696): ras-related protein M-Ras [K07831]
RRAS2 (103625461): ras-related protein R-Ras2 [K07830]
E2F1 (103616228): transcription factor E2F1 [K17454]
HIF1A (103618818): hypoxia-inducible factor 1-alpha [K08268]
SP1 (103620426): transcription factor Sp1 [K04684]
FOXO3 (103619388): forkhead box protein O3 [K09408]
CITED2 (103617677): cbp/p300-interacting transactivator 2 [K21361]
MITF (103624365): microphthalmia-associated transcription factor isoform X2 [K09455]
TFEB (103625368): transcription factor EB [K15590]
RABGEF1 (103621517): rab5 GDP/GTP exchange factor isoform X6 [K20131]
RAB5A (103614122): ras-related protein Rab-5A [K07887]
RAB5C (103620218): ras-related protein Rab-5C [K07889]
MON1A (103614246): vacuolar fusion protein MON1 homolog [K20195]
CCZ1 (103615446): vacuolar fusion protein CCZ1 homolog [K27045]
RAB7A (103614310): ras-related protein Rab-7a [K07897; EC 3.6.5.2]
RAB7B (103625330): ras-related protein Rab-7b isoform X1 [K07898]
TBC1D15 (103614897): TBC1 domain family member 15 [K20168]
ATG9A (103611256): autophagy-related protein 9A [K17907]
OPA1 (103624844): dynamin-like 120 kDa protein, mitochondrial isoform X1 [K17079; EC 3.6.5.5]
103613937: transitional endoplasmic reticulum ATPase [K13525]
VCP (103623854): transitional endoplasmic reticulum ATPase [K13525]

## Compounds on the reference map, across all species
GDP; GTP

## Related pathways
Autophagy - animal; Apoptosis
